# RNA degradation - Methanothermobacter thermautotrophicus
KEGG pathway mth03018
Organism: Methanothermobacter thermautotrophicus (Prokaryotes > Archaea > Methanobacteriota > Methanothermobacter)
Derived from the reference map by orthology, which does not show that the pathway is active here.
Class: Genetic Information Processing > Folding, sorting and degradation

Genes:
- MTH_1318: conserved protein [K07573]
- MTH_684: conserved protein [K03679]
- MTH_682: conserved protein [K12589]
- MTH_683: ribonuclease PH [K11600]
- MTH_43: enolase [K01689; EC 4.2.1.11]
- MTH_203: ATP-dependent RNA helicase, eIF-4A family [K05592; EC 5.6.2.7]
- MTH_49: conserved protein [K12574; EC 3.1.-.-]
- MTH_912: unknown [K12574; EC 3.1.-.-]
- MTH_1290: DnaK protein (Hsp70) [K04043]
